Phospholipid biosynthesis in Cellulosilyticum lentocellum DSM 5427

Genome GCF_000178835.2 (Clostridia); 5 of 8 orthologous groups present.

- PlsC, 1-acyl-sn-glycerol-3-phosphate acyltransferase (COG0204; EC 2.3.1.51): CLOLE_RS10905 (WP_013657171.1, 242 aa), CLOLE_RS18270 (WP_013658599.1, 244 aa)
  a 1-acyl-sn-glycero-3-phosphate + an acyl-CoA = a 1,2-diacyl-sn-glycero-3-phosphate + CoA
- CdsA, CDP-diglyceride synthetase (COG0575; EC 2.7.7.41): CLOLE_RS12185 (WP_013657421.1, 269 aa)
  a 1,2-diacyl-sn-glycero-3-phosphate + CTP + H(+) = a CDP-1,2-diacyl-sn-glycerol + diphosphate
- Cls, Phosphatidylserine/phosphatidylglycerophosphate/cardiolipin synthase (COG1502; EC 2.7.8.8): CLOLE_RS14510 (WP_013657885.1, 473 aa), CLOLE_RS18260 (WP_013658597.1, 484 aa), CLOLE_RS19285 (WP_013658801.1, 511 aa)
  a CDP-1,2-diacyl-sn-glycerol + L-serine = a 1,2-diacyl-sn-glycero-3-phospho-L-serine + CMP + H(+)
- PgsA, Phosphatidylglycerophosphate synthase (COG0558; EC 2.7.8.5): CLOLE_RS10895 (WP_013657168.1, 191 aa), CLOLE_RS20125 (WP_013658965.1, 186 aa)
  a CDP-1,2-diacyl-sn-glycerol + sn-glycerol 3-phosphate = a 1,2-diacyl-sn-glycero-3-phospho-(1'-sn-glycero-3'-phosphate) + CMP + H(+)
- PgpB, Membrane-associated phospholipid phosphatase (COG0671; EC 3.1.3.27): CLOLE_RS07370 (WP_013656458.1, 278 aa)
  a 1,2-diacyl-sn-glycero-3-phospho-(1'-sn-glycero-3'-phosphate) + H2O = a 1,2-diacyl-sn-glycero-3-phospho-(1'-sn-glycerol) + phosphate
Not found in this genome: PlsB (COG2937), Psd (COG0688), PgpA (COG1267)
